TCA cycle (plant)

Organism: Arabidopsis lyrata
Source: Plant Reactome R-ALY-1119533; GO: tricarboxylic acid cycle (GO:0006099)

Inferred computationally, by protein orthology, from the curated rice pathway; names of forms and residue numbers follow that pathway's proteins.

Part of: Generation of precursor metabolites and energy

Steps in order, forming a cycle whose starting point here is arbitrary:

Reaction 1: oxaloacetate + acetyl-CoA + H2O => citrate + CoA-SH
Equation: OA + Ac-CoA + H2O -> CIT + CoA-SH
Location: mitochondrial matrix
Catalysed by: Homologues of citrate synthase (LOC_OS02G10070.1), obsolete citrate (Si)-synthase activity (EC 2.3.3.1)
Where:
  OA = oxaloacetate(2-)
  Ac-CoA = acetyl-CoA(4-)
  CIT = citrate(3-)
  CoA-SH = coenzyme A(4-)
  Homologues of citrate synthase (LOC_OS02G10070.1) = any of fgenesh2_kg.5__2467__AT3G60100.1, LOC9316174
Follows, from another pathway: pyruvate + CoA-SH + NAD+ => acetyl-CoA + CO2 + NADH + H+ (in Mitochondrial pyruvate metabolism)
Followed by: step 2

Reaction 2: citrate <=> isocitrate
Equation: CIT -> ISCIT
Location: mitochondrial matrix
Catalysed by: scaffold_700524.1, aconitate hydratase activity (EC 4.2.1.3)
Where:
  ISCIT = D-threo-isocitrate(3-)
Followed by: step 3

Reaction 3: isocitrate + NAD+ => 2-oxoglutarate + CO2 + NADH + H+
Equation: ISCIT + NAD+ -> 2OG + CO2 + NADH + H+
Location: mitochondrial matrix
Catalysed by: IDH (NAD) complex, isocitrate dehydrogenase (NAD+) activity (EC 1.1.1.41)
Where:
  2OG = 2-oxoglutarate(2-)
  IDH (NAD) complex = complex of LOC9305145, Homologues of IDH (NAD) c (LOC_OS01G16900.1)
  Homologues of IDH (NAD) c (LOC_OS01G16900.1) = any of LOC9320824, fgenesh2_kg.6__235__AT5G03290.1
Followed by: step 4

Reaction 4: 2-oxoglutarate + coA-SH + NAD+ => succinyl-CoA + CO2 + NADH + H+
Equation: 2OG + CoA-SH + NAD+ -> SUCC-CoA + CO2 + NADH + H+
Location: mitochondrial matrix
Catalysed by: OGDH complex, obsolete oxoglutarate dehydrogenase (NAD+) activity (EC 1.2.1.105)
Where:
  SUCC-CoA = succinyl-CoA(5-)
  OGDH complex = complex of Homologues of 2-oxoglutarate dehydrogenase E1 component putative 2, Homologues of 2-oxoglutarate dehydrogenase E2 component putative, Homologues of LPDE3-1 (LOC_OS01G22520.1)
  Homologues of 2-oxoglutarate dehydrogenase E1 component putative 2 = any of LOC9302761, LOC9314101
  Homologues of 2-oxoglutarate dehydrogenase E2 component putative = any of LOC9305659, LOC9300449
  Homologues of LPDE3-1 (LOC_OS01G22520.1) = any of LPDE3-1 (LOC_OS01G22520.1) (fgenesh2_kg.1__3892__AT1G48030.2), LPDE3-1 (LOC_OS01G22520.1) (LOC9321261)
Followed by: step 5

Reaction 5: succinyl-CoA + ADP + orthophosphate => succinate + ATP + CoA-SH
Equation: SUCC-CoA + ADP + Pi -> SUCCA + ATP + CoA-SH
Location: mitochondrial matrix
Catalysed by: SCS dimer, succinate-CoA ligase (ADP-forming) activity (EC 6.2.1.5)
Where:
  SUCCA = succinate(2-)
  SCS dimer = complex of Homologues of SCS alpha (LOC_OS07G38970.1), LOC9320268
  Homologues of SCS alpha (LOC_OS07G38970.1) = any of LOC9307386, LOC9310186
Followed by: step 6

Reaction 6: succinate + ubiquinone => fumarate + ubiquinol
Equation: SUCCA [mitochondrial matrix] + CoQ [mitochondrial inner membrane] -> FUMA [mitochondrial matrix] + QH2 [mitochondrial inner membrane]
Catalysed by: SDH complex [mitochondrial inner membrane], succinate dehydrogenase (quinone) activity (EC 1.3.5.1)
Where:
  CoQ = coenzyme Q10
  FUMA = fumarate(2-)
  QH2 = ubiquinol
  SDH complex = complex of Homologues of SDH1 (LOC_OS07G04240.1), Homologues of SDH2-1 (LOC_OS08G02640.1), Ghost homologue of SDH3 subunits, Ghost homologue of SDH4 (LOC_Os01g70980)
  Homologues of SDH1 (LOC_OS07G04240.1) = any of LOC9302813, fgenesh2_kg.3__3453__AT2G18450.1
  Homologues of SDH2-1 (LOC_OS08G02640.1) = any of SDH2-2, SDH2-1
Followed by: step 7

Reaction 7: fumarate + H2O <=> malate
Equation: FUMA + H2O -> MAL
Location: mitochondrial matrix
Catalysed by: Homologues of FUM1 (LOC_Os03g21950.1), fumarate hydratase activity (EC 4.2.1.2)
Where:
  MAL = (S)-malate(2-)
  Homologues of FUM1 (LOC_Os03g21950.1) = any of LOC9300161, LOC9316376
Followed by: step 8, step 9

Reaction 8: malate + NAD+ <=> oxaloacetate + NADH + H+
Equation: MAL + NAD+ -> OA + NADH + H+
Location: mitochondrial matrix
Catalysed by: Homologues of MDH1 (LOC_OS01G46070.1), L-malate dehydrogenase (NAD+) activity (EC 1.1.1.37)
Where:
  Homologues of MDH1 (LOC_OS01G46070.1) = any of fgenesh2_kg.3__1630__AT3G15020.2, LOC9330491
Followed by: step 1

Reaction 9: MAL [mitochondrial matrix]->PYR [mitochondrial matrix]
Equation: MAL + NAD+ -> PYR + NADH + H+ + CO2
Location: mitochondrial matrix
Catalysed by: Malate dehydrogenase (decarboxylating), malate dehydrogenase (decarboxylating) (NAD+) activity (EC 1.1.1.39)
Where:
  PYR = pyruvate
  Malate dehydrogenase (decarboxylating) = any of LOC9309009, LOC9319868

Genes (25): LOC9300161, LOC9300449, LOC9302761, LOC9302813, LOC9305145, LOC9305659, LOC9307386, LOC9309009, LOC9310186, LOC9314101, LOC9316174, LOC9316376, LOC9319868, LOC9320268, LOC9320824, LOC9321261, LOC9330491, SDH2-1, SDH2-2, fgenesh2_kg.1__3892__AT1G48030.2, fgenesh2_kg.3__1630__AT3G15020.2, fgenesh2_kg.3__3453__AT2G18450.1, fgenesh2_kg.5__2467__AT3G60100.1, fgenesh2_kg.6__235__AT5G03290.1, scaffold_700524.1